EMBL GEMs Thermoleophilum album ATCC 35263: Aromatic Compounds Degradation, B Ketoadipate pathway
Organism: Thermoleophilum album ATCC 35263
6 reactions and 1 gene.
The model file names no subsystems; reactions are grouped by the subsystem or pathway that their identifiers have in BiGG, VMH, KEGG or MetaCyc, so a group may be only a fragment of its pathway.

1. Dehydroshikimate dehydratase (DHSKDH), EC 4.2.1.118
   3-Dehydroshikimate -> H2O + 3,4-Dihydroxybenzoate  (cytosol)

2. Protocatechuate 3 4 dioxygenase (PCADYOX), EC 1.13.11.3
   O2 + 3,4-Dihydroxybenzoate -> 2 H+ + Cis,cis-Butadiene-1,2,4-tricarboxylate  (cytosol)

3. MUCCY kt (MUCCY_kt), EC 5.5.1.2
   H+ + Cis,cis-Butadiene-1,2,4-tricarboxylate -> 4-Carboxymuconolactone  (cytosol)

4. 4CMLCL kt (4CMLCL_kt), EC 4.1.1.44
   H+ + 4-Carboxymuconolactone -> CO2 + 5-Oxo-4,5-dihydrofuran-2-acetate  (cytosol)

5. 3-oxoadipate enol-lactone hydrolase (OXOAEL), EC 3.1.1.24
   H2O + 5-Oxo-4,5-dihydrofuran-2-acetate -> H+ + 3-Oxoadipate  (cytosol)
   Genes: WP_093115178.1

6. 3-oxoadipate CoA-transferase (3OADPCOAT), EC 2.8.3.6
   Succinyl-CoA + 3-Oxoadipate -> 3-Oxoadipyl-CoA + Succinate  (cytosol)